Valine, leucine, and isoleucine metabolism in Aneurinibacillus thermoaerophilus L 420 91
Subsystem of EMBL GEMs Aneurinibacillus thermoaerophilus L 420 91, a genome-scale metabolic model of Aneurinibacillus thermoaerophilus L 420 91. It holds 20 reactions and 18 genes.
The model file names no subsystems; reactions are grouped by the subsystem or pathway that their identifiers have in BiGG, VMH, KEGG or MetaCyc, so a group may be only a fragment of its pathway.

1. 3-hydroxyisobutyryl-CoA hydrolase (3HBCOAHL), EC 3.1.2.4
   H2O + (S)-3-Hydroxyisobutyryl-CoA -> Coenzyme A + H+ + 3-Hydroxy-2-methylpropanoate  (cytosol)

2. Acetolactate synthase (ACLS), EC 2.2.1.6
   H+ + 2 Pyruvate -> (S)-2-Acetolactate + CO2  (cytosol)
   Genes: K3F53_RS14270 [WP_091260117_1] or (WP_057897772.1 and ilvN [WP_057897773_1]) or (ilvN [WP_057897773_1] and xsc [WP_057898877_1])

3. Ketol-acid reductoisomerase (2,3-dihydroxy-3-methylbutanoate) (KARA1), EC 1.1.1.86
   (R)-2,3-Dihydroxy-3-methylbutanoate + Nicotinamide adenine dinucleotide phosphate <-> (S)-2-Acetolactate + H+ + Nicotinamide adenine dinucleotide phosphate - reduced  (cytosol)
   Genes: ilvC [WP_057897774_1]

4. Acyl CoA dehydrogenase  isobutyryl CoA (ACOADH2), EC 1.3.99.2
   O2 + 2 Isobutyryl-CoA -> 2 H2O + 2 2-Methylprop-2-enoyl-CoA  (cytosol)
   Genes: WP_057898108.1 or K3F53_RS08075 [WP_091259906_1]

5. Dihydroxy-acid dehydratase (2,3-dihydroxy-3-methylbutanoate) (DHAD1), EC 4.2.1.9
   (R)-2,3-Dihydroxy-3-methylbutanoate -> 3-Methyl-2-oxobutanoate + H2O  (cytosol)
   Genes: ilvD [WP_057899600_1] or WP_057900382.1

6. 2-isopropylmalate synthase (IPPS), EC 2.3.3.13
   3-Methyl-2-oxobutanoate + Acetyl-CoA + H2O -> 3-Carboxy-3-hydroxy-4-methylpentanoate + Coenzyme A + H+  (cytosol)
   Genes: cimA [WP_057899621_1] or WP_091260953.1

7. 2-isopropylmalate hydratase (IPPMIb), EC 4.2.1.33
   2-Isopropylmaleate + H2O <-> 3-Carboxy-3-hydroxy-4-methylpentanoate  (cytosol)
   Genes: leuC [WP_057899002_1] or (leuC [WP_057899002_1] and leuD [WP_091259891_1])

8. Valine dehydrogenase (VALDHr), EC 1.4.1.23, 1.4.1.9
   H2O + Nicotinamide adenine dinucleotide + L-Valine <-> 3-Methyl-2-oxobutanoate + H+ + Nicotinamide adenine dinucleotide - reduced + Ammonium  (cytosol)
   Genes: bcd [WP_057899418_1]

9. Valine transaminase (VALTA), EC 2.6.1.6
   2-Oxoglutarate + L-Valine <-> 3-Methyl-2-oxobutanoate + L-Glutamate  (cytosol)
   Genes: WP_057897911.1 or WP_091261414.1

10. Isoleucine transaminase (ILETA), EC 2.6.1.42
   2-Oxoglutarate + L-Isoleucine <-> (S)-3-Methyl-2-oxopentanoate + L-Glutamate  (cytosol)
   Genes: WP_057897911.1 or WP_091261414.1

11. Leucine transaminase (LEUTA), EC 2.6.1.67
   2-Oxoglutarate + L-Leucine <-> 4-Methyl-2-oxopentanoate + L-Glutamate  (cytosol)
   Genes: WP_057897911.1

12. Leucine transaminase (irreversible) (LEUTAi), EC 2.6.1.67
   4-Methyl-2-oxopentanoate + L-Glutamate -> 2-Oxoglutarate + L-Leucine  (cytosol)
   Genes: WP_091261414.1

13. L leucine dehydrogenase (LLEUDr), EC 1.4.1.9
   H2O + L-Leucine + Nicotinamide adenine dinucleotide <-> 4-Methyl-2-oxopentanoate + H+ + Nicotinamide adenine dinucleotide - reduced + Ammonium  (cytosol)
   Genes: bcd [WP_057899418_1]

14. 3-isopropylmalate dehydrogenase (IPMD), EC 1.1.1.85
   3-Carboxy-2-hydroxy-4-methylpentanoate + Nicotinamide adenine dinucleotide -> 3-Carboxy-4-methyl-2-oxopentanoate + H+ + Nicotinamide adenine dinucleotide - reduced  (cytosol)
   Genes: leuB [WP_057897776_1]

15. 2-Oxo-4-methyl-3-carboxypentanoate decarboxylation (OMCDC), EC 1.1.1.85
   3-Carboxy-4-methyl-2-oxopentanoate + H+ -> 4-Methyl-2-oxopentanoate + CO2  (cytosol)
   Genes: none (spontaneous)

16. 3-isopropylmalate dehydratase (IPPMIa), EC 4.2.1.33
   3-Carboxy-2-hydroxy-4-methylpentanoate <-> 2-Isopropylmaleate + H2O  (cytosol)
   Genes: leuC [WP_057899002_1] or (leuC [WP_057899002_1] and leuD [WP_091259891_1])

17. L-threonine deaminase (THRD_L), EC 4.3.1.19
   L-Threonine -> 2-Oxobutanoate + Ammonium  (cytosol)
   Genes: ilvA [WP_057898197_1] or ilvA [WP_057898967_1]

18. 2-aceto-2-hydroxybutanoate synthase (ACHBS), EC 2.2.1.6
   2-Oxobutanoate + H+ + Pyruvate -> (S)-2-Aceto-2-hydroxybutanoate + CO2  (cytosol)
   Genes: (WP_057897772.1 and ilvN [WP_057897773_1]) or (ilvN [WP_057897773_1] and xsc [WP_057898877_1]) or (ilvN [WP_057897773_1] and K3F53_RS14270 [WP_091260117_1])

19. Ketol-acid reductoisomerase (2-Acetolactate) (KARA2), EC 1.1.1.86
   (S)-2-Aceto-2-hydroxybutanoate + H+ + Nicotinamide adenine dinucleotide phosphate - reduced <-> (R)-2,3-Dihydroxy-3-methylpentanoate + Nicotinamide adenine dinucleotide phosphate  (cytosol)
   Genes: ilvC [WP_057897774_1]

20. Dihydroxy-acid dehydratase (2,3-dihydroxy-3-methylpentanoate) (DHAD2), EC 4.2.1.9
   (R)-2,3-Dihydroxy-3-methylpentanoate -> (S)-3-Methyl-2-oxopentanoate + H2O  (cytosol)
   Genes: ilvD [WP_057899600_1] or WP_057900382.1

Genes: WP_057897772.1, ilvN, xsc, K3F53_RS14270, WP_057898108.1, K3F53_RS08075, ilvD, WP_057900382.1, WP_057897911.1, WP_091261414.1, leuB, leuC, leuD, cimA, WP_091260953.1, ilvC, bcd, ilvA